Organism: Wenxinia saemankumensis. Proteins placed by automatic annotation (unreviewed entries).

Sub-pathway: AMP from IMP
Step 1 of 2: adenylosuccinate synthase (EC 6.3.4.4). Genes: purA (SAMN05444417_1182, A0A1M6CGJ5)
  IMP + L-aspartate + GTP = N(6)-(1,2-dicarboxyethyl)-AMP + GDP + phosphate + 2 H(+) [RHEA:15753]
Step 2 of 2: adenylosuccinate lyase (EC 4.3.2.2). Genes: SAMN05444417_2237 (A0A1M6EXS0)
  (2S)-2-[5-amino-1-(5-phospho-beta-D-ribosyl)imidazole-4-carboxamido]succinate = 5-amino-1-(5-phospho-beta-D-ribosyl)imidazole-4-carboxamide + fumarate [RHEA:23920]
  N(6)-(1,2-dicarboxyethyl)-AMP = fumarate + AMP [RHEA:16853]

Pathway: AMP biosynthesis via de novo pathway (purine metabolism) in Wenxinia saemankumensis.
